Organism: Bailinhaonella thermotolerans. Proteins placed by automatic annotation (unreviewed entries).

Sub-pathway: D-glyceraldehyde 3-phosphate and glycerone phosphate from D-glucose
Step 2 of 4: glucose-6-phosphate isomerase (EC 5.3.1.9). Genes: pgi (D5H75_05050, A0A3A4B661)
  alpha-D-glucose 6-phosphate = beta-D-fructose 6-phosphate [RHEA:11816]
Step 3 of 4: diphosphate--fructose-6-phosphate 1-phosphotransferase (EC 2.7.1.90). Genes: pfp (D5H75_20370, A0A3A4AZY1)
  beta-D-fructose 6-phosphate + diphosphate = beta-D-fructose 1,6-bisphosphate + phosphate + H(+) [RHEA:13613]
Step 4 of 4: fructose-bisphosphate aldolase (EC 4.1.2.13). Genes: D5H75_16250 (A0A3A4B3M9)
  beta-D-fructose 1,6-bisphosphate = D-glyceraldehyde 3-phosphate + dihydroxyacetone phosphate [RHEA:14729]

Sub-pathway: D-glyceraldehyde 3-phosphate from glycerone phosphate
Step 1 of 1: triose-phosphate isomerase (EC 5.3.1.1). Genes: tpiA (D5H75_05155, A0A3A4B0E6)
  D-glyceraldehyde 3-phosphate = dihydroxyacetone phosphate [RHEA:18585]

Sub-pathway: pyruvate from D-glyceraldehyde 3-phosphate
Step 2 of 5: phosphoglycerate kinase (EC 2.7.2.3). Genes: pgk (D5H75_05160, A0A3A4BX39)
  (2R)-3-phosphoglycerate + ATP = (2R)-3-phospho-glyceroyl phosphate + ADP [RHEA:14801]
Step 3 of 5: phosphoglycerate mutase (2,3-diphosphoglycerate-dependent) (EC 5.4.2.11); phosphoglycerate mutase (2,3-diphosphoglycerate-independent) (EC 5.4.2.12). Genes: gpmA (D5H75_21175, A0A3A4AQY1)
  (2R)-2-phosphoglycerate = (2R)-3-phosphoglycerate [RHEA:15901]
Step 4 of 5: phosphopyruvate hydratase (EC 4.2.1.11). Genes: eno (D5H75_10830, A0A3A4B046)
  (2R)-2-phosphoglycerate = phosphoenolpyruvate + H2O [RHEA:10164]
Step 5 of 5: pyruvate kinase (EC 2.7.1.40). Genes: pyk (D5H75_28420, A0A3A4A7Y8)
  pyruvate + ATP = phosphoenolpyruvate + ADP + H(+) [RHEA:18157]

Pathway: glycolysis (carbohydrate degradation) in Bailinhaonella thermotolerans.
